Organism: Rattus norvegicus (translated from human by orthology)

Regulation collected from pathway and interaction resources:
- Prkd1 (Serine/threonine-protein kinase D1) inhibits [this gene product] [HPRD, PhosphoSite, REACH, RLIMS-P, SIGNOR, Sparser, iPTMnet, phosphoELM; PMID 20444975, 21152398, 21285358, 22875984, 23830809]
- A0A0G2JSI8 regulates transcription of [this gene product] [HTRIdb; PMID 20610535]
- Binding partners, no direction known: Fkbp6 [HINT, IntAct, Lit-BM-17; PMID 33961781, 25036637, 26186194]; Vapa [ELM, HINT, HPRD, IntAct, Lit-BM-17; PMID 12727870, 15212954, 20178991, 12023275, 25681634, 26496610, 29997244, 33961781, 35271311, 32814053]; Vapb [BioGRID, HINT; PMID 39119292, 33961781, 35271311]

Target: Osbp
Identifier: D4A9D8